Organism: Triticum dicoccoides
Source: MapMan bin assignment (PLAZA 5.0)

Component (1):
TRIDC2BG070230

Component (2):
- LOC119288731 (protein NODULATION SIGNALING PATHWAY 2-like)
- LOC119293751 (protein NODULATION SIGNALING PATHWAY 2-like)

MapMan bin: External stimuli response > symbiont > symbiosis signalling pathway > NSP1-NSP2 nodulation initiation complex
Identifier: 26.10.1.6
Parent bin: External stimuli response > symbiont > symbiosis signalling pathway
Child terms with annotated genes: External stimuli response > symbiont > symbiosis signalling pathway > NSP1-NSP2 nodulation initiation complex > component NSP1 (1); External stimuli response > symbiont > symbiosis signalling pathway > NSP1-NSP2 nodulation initiation complex > component NSP2 (2)
